Organism: Marinobacter subterrani. Proteins placed by automatic annotation (unreviewed entries).

Sub-pathway: UDP from UMP (UMPK route)
Step 1 of 1: UMP kinase (EC 2.7.4.22). Genes: pyrH (Msub_11582, A0A0J7JBV9)
  UMP + ATP = UDP + ADP [RHEA:24400]

Sub-pathway: CTP from UDP
Step 2 of 2: CTP synthase (glutamine hydrolyzing) (EC 6.3.4.2). Genes: pyrG (Msub_10107, A0A0J7J7J4)
  UTP + L-glutamine + ATP + H2O = CTP + L-glutamate + ADP + phosphate + 2 H(+) [RHEA:26426]
  UTP + NH4(+) + ATP = CTP + ADP + phosphate + 2 H(+) [RHEA:16597]
  L-glutamine + H2O = L-glutamate + NH4(+) [RHEA:15889]

Pathway: CTP biosynthesis via de novo pathway (pyrimidine metabolism) in Marinobacter subterrani.
